Cell Envelope Biosynthesis in Paenibacillus tianmuensis CGMCC 1 8946
Subsystem of EMBL GEMs Paenibacillus tianmuensis CGMCC 1 8946, a genome-scale metabolic model of Paenibacillus tianmuensis CGMCC 1 8946. It holds 117 reactions and 58 genes.
The model file names no subsystems; reactions are grouped by the subsystem or pathway that their identifiers have in BiGG, VMH, KEGG or MetaCyc, so a group may be only a fragment of its pathway.

1. 3-oxoacyl-[acyl-carrier-protein] reductase (n-C4:0) (3OAR40), EC 1.1.1.100
   Acetoacetyl-ACP + H+ + Nicotinamide adenine dinucleotide phosphate - reduced ⇌ (3R)-3-Hydroxyacyl-[acyl-carrier protein] + Nicotinamide adenine dinucleotide phosphate  (cytosol)
   Genes: WP_090668531.1 or WP_090671456.1 or WP_090675209.1

2. 3-hydroxyacyl-[acyl-carrier-protein] dehydratase (n-C4:0) (3HAD40), EC 4.2.1.58
   (3R)-3-Hydroxyacyl-[acyl-carrier protein] → But-2-enoyl-[acyl-carrier protein] + H2O  (cytosol)
   Genes: WP_090670118.1

3. Enoyl-[acyl-carrier-protein] reductase (NADH) (n-C4:0) (EAR40x), EC 2.3.1.-
   But-2-enoyl-[acyl-carrier protein] + H+ + Nicotinamide adenine dinucleotide - reduced → Butyryl-ACP (n-C4:0ACP) + Nicotinamide adenine dinucleotide  (cytosol)
   Genes: WP_090667024.1

4. 3-oxoacyl-[acyl-carrier-protein] synthase (n-C6:0) (3OAS60), EC 2.3.1.86
   Butyryl-ACP (n-C4:0ACP) + H+ + Malonyl-[acyl-carrier protein] → 3-Oxohexanoyl-[acyl-carrier protein] + Acyl carrier protein + CO2  (cytosol)
   Genes: WP_090666262.1 or WP_090675022.1 or WP_090675028.1

5. 3-oxoacyl-[acyl-carrier-protein] reductase (n-C6:0) (3OAR60), EC 2.3.1.86
   3-Oxohexanoyl-[acyl-carrier protein] + H+ + Nicotinamide adenine dinucleotide phosphate - reduced ⇌ (R)-3-Hydroxyhexanoyl-[acyl-carrier protein] + Nicotinamide adenine dinucleotide phosphate  (cytosol)
   Genes: WP_090668531.1 or WP_090671456.1 or WP_090675209.1

6. 3-hydroxyacyl-[acyl-carrier-protein] dehydratase (n-C6:0) (3HAD60), EC 4.2.1.59
   (R)-3-Hydroxyhexanoyl-[acyl-carrier protein] → H2O + Trans-Hex-2-enoyl-[acyl-carrier protein]  (cytosol)
   Genes: WP_090670118.1

7. Enoyl-[acyl-carrier-protein] reductase (NADH) (n-C6:0) (EAR60x), EC 2.3.1.-
   H+ + Nicotinamide adenine dinucleotide - reduced + Trans-Hex-2-enoyl-[acyl-carrier protein] → Hexanoyl-ACP (n-C6:0ACP) + Nicotinamide adenine dinucleotide  (cytosol)
   Genes: WP_090667024.1

8. 3-oxoacyl-[acyl-carrier-protein] synthase (n-C8:0) (3OAS80), EC 2.3.1.86
   H+ + Hexanoyl-ACP (n-C6:0ACP) + Malonyl-[acyl-carrier protein] → 3-Oxooctanoyl-[acyl-carrier protein] + Acyl carrier protein + CO2  (cytosol)
   Genes: WP_090666262.1 or WP_090675022.1 or WP_090675028.1

9. 3-oxoacyl-[acyl-carrier-protein] reductase (n-C8:0) (3OAR80), EC 2.3.1.86
   3-Oxooctanoyl-[acyl-carrier protein] + H+ + Nicotinamide adenine dinucleotide phosphate - reduced ⇌ (R)-3-Hydroxyoctanoyl-[acyl-carrier protein] + Nicotinamide adenine dinucleotide phosphate  (cytosol)
   Genes: WP_090668531.1 or WP_090671456.1 or WP_090675209.1

10. 3-hydroxyacyl-[acyl-carrier-protein] dehydratase (n-C8:0) (3HAD80), EC 4.2.1.59
   (R)-3-Hydroxyoctanoyl-[acyl-carrier protein] → H2O + Trans-Oct-2-enoyl-[acyl-carrier protein]  (cytosol)
   Genes: WP_090670118.1

11. Enoyl-[acyl-carrier-protein] reductase (NADH) (n-C8:0) (EAR80x), EC 2.3.1.-
   H+ + Nicotinamide adenine dinucleotide - reduced + Trans-Oct-2-enoyl-[acyl-carrier protein] → Nicotinamide adenine dinucleotide + Octanoyl-ACP (n-C8:0ACP)  (cytosol)
   Genes: WP_090667024.1

12. 3-oxoacyl-[acyl-carrier-protein] synthase (n-C10:0) (3OAS100), EC 2.3.1.86
   H+ + Malonyl-[acyl-carrier protein] + Octanoyl-ACP (n-C8:0ACP) → 3-Oxodecanoyl-[acyl-carrier protein] + Acyl carrier protein + CO2  (cytosol)
   Genes: WP_090666262.1 or WP_090675022.1 or WP_090675028.1

13. 3-oxoacyl-[acyl-carrier-protein] reductase (n-C10:0) (3OAR100), EC 2.3.1.86
   3-Oxodecanoyl-[acyl-carrier protein] + H+ + Nicotinamide adenine dinucleotide phosphate - reduced ⇌ (R)-3-Hydroxydecanoyl-[acyl-carrier protein] + Nicotinamide adenine dinucleotide phosphate  (cytosol)
   Genes: WP_090668531.1 or WP_090671456.1 or WP_090675209.1

14. 3-hydroxyacyl-[acyl-carrier-protein] dehydratase (n-C10:0) (3HAD100), EC 4.2.1.59
   (R)-3-Hydroxydecanoyl-[acyl-carrier protein] → H2O + Trans-Dec-2-enoyl-[acyl-carrier protein]  (cytosol)
   Genes: WP_090670118.1

15. Enoyl-[acyl-carrier-protein] reductase (NADH) (n-C10:0) (EAR100x), EC 2.3.1.-
   H+ + Nicotinamide adenine dinucleotide - reduced + Trans-Dec-2-enoyl-[acyl-carrier protein] → Decanoyl-ACP (n-C10:0ACP) + Nicotinamide adenine dinucleotide  (cytosol)
   Genes: WP_090667024.1

16. 3-oxoacyl-[acyl-carrier-protein] synthase (n-C12:0) (3OAS120), EC 2.3.1.86
   Decanoyl-ACP (n-C10:0ACP) + H+ + Malonyl-[acyl-carrier protein] → 3-Oxododecanoyl-[acyl-carrier protein] + Acyl carrier protein + CO2  (cytosol)
   Genes: WP_090666262.1 or WP_090675022.1 or WP_090675028.1

17. 3-oxoacyl-[acyl-carrier-protein] reductase (n-C12:0) (3OAR120), EC 2.3.1.86
   3-Oxododecanoyl-[acyl-carrier protein] + H+ + Nicotinamide adenine dinucleotide phosphate - reduced ⇌ (R)-3-Hydroxydodecanoyl-[acyl-carrier protein] + Nicotinamide adenine dinucleotide phosphate  (cytosol)
   Genes: WP_090668531.1 or WP_090671456.1 or WP_090675209.1

18. 3-hydroxyacyl-[acyl-carrier-protein] dehydratase (n-C12:0) (3HAD120), EC 4.2.1.59
   (R)-3-Hydroxydodecanoyl-[acyl-carrier protein] → H2O + Trans-Dodec-2-enoyl-[acyl-carrier protein]  (cytosol)
   Genes: WP_090670118.1

19. Enoyl-[acyl-carrier-protein] reductase (NADH) (n-C12:0) (EAR120x), EC 2.3.1.-
   H+ + Nicotinamide adenine dinucleotide - reduced + Trans-Dodec-2-enoyl-[acyl-carrier protein] → Dodecanoyl-ACP (n-C12:0ACP) + Nicotinamide adenine dinucleotide  (cytosol)
   Genes: WP_090667024.1

20. 3-oxoacyl-[acyl-carrier-protein] synthase (n-C14:0) (3OAS140), EC 2.3.1.86
   Dodecanoyl-ACP (n-C12:0ACP) + H+ + Malonyl-[acyl-carrier protein] → 3-Oxotetradecanoyl-[acyl-carrier protein] + Acyl carrier protein + CO2  (cytosol)
   Genes: WP_090666262.1 or WP_090675022.1 or WP_090675028.1

21. 3-oxoacyl-[acyl-carrier-protein] reductase (n-C14:0) (3OAR140), EC 2.3.1.86
   3-Oxotetradecanoyl-[acyl-carrier protein] + H+ + Nicotinamide adenine dinucleotide phosphate - reduced ⇌ (R)-3-Hydroxytetradecanoyl-[acyl-carrier protein] + Nicotinamide adenine dinucleotide phosphate  (cytosol)
   Genes: WP_090668531.1 or WP_090671456.1 or WP_090675209.1

22. 3-hydroxyacyl-[acyl-carrier-protein] dehydratase (n-C14:0) (3HAD140), EC 4.2.1.59
   (R)-3-Hydroxytetradecanoyl-[acyl-carrier protein] → H2O + Trans-Tetradec-2-enoyl-[acyl-carrier protein]  (cytosol)
   Genes: WP_090670118.1

23. Enoyl-[acyl-carrier-protein] reductase (NADH) (n-C14:0) (EAR140x), EC 2.3.1.-
   H+ + Nicotinamide adenine dinucleotide - reduced + Trans-Tetradec-2-enoyl-[acyl-carrier protein] → Myristoyl-ACP (n-C14:0ACP) + Nicotinamide adenine dinucleotide  (cytosol)
   Genes: WP_090667024.1

24. 3-oxoacyl-[acyl-carrier-protein] synthase (n-C16:0) (3OAS160), EC 2.3.1.86
   H+ + Malonyl-[acyl-carrier protein] + Myristoyl-ACP (n-C14:0ACP) → 3-Oxohexadecanoyl-[acyl-carrier protein] + Acyl carrier protein + CO2  (cytosol)
   Genes: WP_090666262.1 or WP_090675022.1 or WP_090675028.1

25. 3-oxoacyl-[acyl-carrier-protein] reductase (n-C16:0) (3OAR160), EC 2.3.1.86
   3-Oxohexadecanoyl-[acyl-carrier protein] + H+ + Nicotinamide adenine dinucleotide phosphate - reduced ⇌ R-3-hydroxypalmitoyl-[acyl-carrier protein] + Nicotinamide adenine dinucleotide phosphate  (cytosol)
   Genes: WP_090668531.1 or WP_090671456.1 or WP_090675209.1

26. 3-hydroxyacyl-[acyl-carrier-protein] dehydratase (n-C16:0) (3HAD160), EC 4.2.1.59
   R-3-hydroxypalmitoyl-[acyl-carrier protein] → H2O + Trans-Hexadec-2-enoyl-[acyl-carrier protein]  (cytosol)
   Genes: WP_090670118.1

27. Enoyl-[acyl-carrier-protein] reductase (NADH) (n-C16:0) (EAR160x), EC 1.3.1.9
   H+ + Nicotinamide adenine dinucleotide - reduced + Trans-Hexadec-2-enoyl-[acyl-carrier protein] → Nicotinamide adenine dinucleotide + Palmitoyl-ACP (n-C16:0ACP)  (cytosol)
   Genes: WP_090667024.1

28. 3-oxoacyl-[acyl-carrier-protein] synthase (n-C18:0) (3OAS180), EC 2.3.1.41
   H+ + Malonyl-[acyl-carrier protein] + Palmitoyl-ACP (n-C16:0ACP) → 3-Oxooctadecanoyl-[acyl-carrier protein] + Acyl carrier protein + CO2  (cytosol)
   Genes: WP_090675022.1 or WP_090675028.1

29. 3-oxoacyl-[acyl-carrier-protein] reductase (n-C18:0) (3OAR180), EC 1.1.1.100
   3-Oxooctadecanoyl-[acyl-carrier protein] + H+ + Nicotinamide adenine dinucleotide phosphate - reduced ⇌ (R)-3-Hydroxyoctadecanoyl-[acyl-carrier protein] + Nicotinamide adenine dinucleotide phosphate  (cytosol)
   Genes: WP_090668531.1 or WP_090671456.1 or WP_090675209.1

30. 3-hydroxyacyl-[acyl-carrier-protein] dehydratase (n-C18:0) (3HAD180), EC 4.2.1.61
   (R)-3-Hydroxyoctadecanoyl-[acyl-carrier protein] → H2O + Trans-octadec-2-enoyl-[acyl-carrier protein]  (cytosol)
   Genes: WP_090670118.1

31. Enoyl-[acyl-carrier-protein] reductase (NADH) (n-C18:0) (EAR180x), EC 1.3.1.9
   H+ + Nicotinamide adenine dinucleotide - reduced + Trans-octadec-2-enoyl-[acyl-carrier protein] → Nicotinamide adenine dinucleotide + Octadecanoyl-ACP (n-C18:0ACP)  (cytosol)
   Genes: WP_090667024.1

32. Acyl-[acyl-carrier-protein] synthetase (n-C14:0) (AACPS1), EC 6.2.1.20
   Acyl carrier protein + ATP + Tetradecanoate (n-C14:0) → AMP + Myristoyl-ACP (n-C14:0ACP) + Diphosphate  (cytosol)
   Genes: WP_090666505.1 or (WP_090666505.1 and WP_090675023.1)

33. Acyl-[acyl-carrier-protein] synthetase  (n-C14:1) (AACPS2), EC 6.2.1.20
   Acyl carrier protein + ATP + Tetradecenoate (n-C14:1) → AMP + Diphosphate + Cis-tetradec-7-enoyl-[acyl-carrier protein] (n-C14:1)  (cytosol)
   Genes: WP_090666505.1 or (WP_090666505.1 and WP_090675023.1)

34. 3-oxoacyl-[acyl-carrier-protein] synthase (n-C16:1) (3OAS161), EC 2.3.1.41
   H+ + Malonyl-[acyl-carrier protein] + Cis-tetradec-7-enoyl-[acyl-carrier protein] (n-C14:1) → 3-oxo-cis-palm-9-eoyl-[acyl-carrier protein] + Acyl carrier protein + CO2  (cytosol)
   Genes: WP_090675022.1 or WP_090675028.1

35. 3-oxoacyl-[acyl-carrier-protein] reductase (n-C16:1) (3OAR161), EC 1.1.1.100
   3-oxo-cis-palm-9-eoyl-[acyl-carrier protein] + H+ + Nicotinamide adenine dinucleotide phosphate - reduced → (R)-3-hydroxy-cis-palm-9-eoyl-[acyl-carrier protein] + Nicotinamide adenine dinucleotide phosphate  (cytosol)
   Genes: WP_090668531.1 or WP_090671456.1 or WP_090675209.1

36. 3-hydroxyacyl-[acyl-carrier-protein] dehydratase (n-C16:1) (3HAD161), EC 4.2.1.61
   (R)-3-hydroxy-cis-palm-9-eoyl-[acyl-carrier protein] → H2O + Trans-3-cis-9-palmitoleoyl-[acyl-carrier protein]  (cytosol)
   Genes: WP_090670118.1

37. Enoyl-[acyl-carrier-protein] reductase (NADH) (n-C16:1) (EAR161x), EC 1.3.1.9
   H+ + Nicotinamide adenine dinucleotide - reduced + Trans-3-cis-9-palmitoleoyl-[acyl-carrier protein] → Cis-hexadec-9-enoyl-[acyl-carrier protein] (n-C16:1) + Nicotinamide adenine dinucleotide  (cytosol)
   Genes: WP_090667024.1

38. 3-oxoacyl-[acyl-carrier-protein] synthase (n-C18:1) (3OAS181), EC 2.3.1.179
   H+ + Cis-hexadec-9-enoyl-[acyl-carrier protein] (n-C16:1) + Malonyl-[acyl-carrier protein] → 3-oxo-cis-vacc-11-enoyl-[acyl-carrier protein] + Acyl carrier protein + CO2  (cytosol)
   Genes: WP_090675022.1 or WP_090675028.1

39. 3-oxoacyl-[acyl-carrier-protein] reductase (n-C18:1) (3OAR181), EC 1.1.1.100
   3-oxo-cis-vacc-11-enoyl-[acyl-carrier protein] + H+ + Nicotinamide adenine dinucleotide phosphate - reduced → (R)-3-hydroxy-cis-vacc-11-enoyl-[acyl-carrier protein] + Nicotinamide adenine dinucleotide phosphate  (cytosol)
   Genes: WP_090668531.1 or WP_090671456.1 or WP_090675209.1

40. 3-hydroxyacyl-[acyl-carrier-protein] dehydratase (n-C18:1) (3HAD181), EC 4.2.1.61
   (R)-3-hydroxy-cis-vacc-11-enoyl-[acyl-carrier protein] → H2O + Trans-3-cis-11-vacceoyl-[acyl-carrier protein]  (cytosol)
   Genes: WP_090670118.1

41. Enoyl-[acyl-carrier-protein] reductase (NADH) (n-C18:1) (EAR181x), EC 1.3.1.9
   H+ + Nicotinamide adenine dinucleotide - reduced + Trans-3-cis-11-vacceoyl-[acyl-carrier protein] → Nicotinamide adenine dinucleotide + Cis-octadec-11-enoyl-[acyl-carrier protein] (n-C18:1)  (cytosol)
   Genes: WP_090667024.1

42. Acyl-[acyl-carrier-protein] synthetase  (n-C16:0) (AACPS3), EC 6.2.1.20
   Acyl carrier protein + ATP + Hexadecanoate (n-C16:0) → AMP + Palmitoyl-ACP (n-C16:0ACP) + Diphosphate  (cytosol)
   Genes: WP_090666505.1 or (WP_090666505.1 and WP_090675023.1)

43. Acyl-[acyl-carrier-protein] synthetase  (n-C16:1) (AACPS4)
   Acyl carrier protein + ATP + Hexadecenoate (n-C16:1) → AMP + Cis-hexadec-9-enoyl-[acyl-carrier protein] (n-C16:1) + Diphosphate  (cytosol)
   Genes: WP_090666505.1 or (WP_090666505.1 and WP_090675023.1)

44. Acyl-[acyl-carrier-protein] synthetase  (n-C18:1) (AACPS5)
   Acyl carrier protein + ATP + Octadecenoate (n-C18:1) → AMP + Cis-octadec-11-enoyl-[acyl-carrier protein] (n-C18:1) + Diphosphate  (cytosol)
   Genes: WP_090666505.1 or (WP_090666505.1 and WP_090675023.1)

45. Acyl-[acyl-carrier-protein] synthetase  (n-C18:0) (AACPS6), EC 6.2.1.20
   Acyl carrier protein + ATP + Octadecanoate (n-C18:0) → AMP + Octadecanoyl-ACP (n-C18:0ACP) + Diphosphate  (cytosol)
   Genes: WP_090666505.1 and WP_090675023.1

46. Acyl-[acyl-carrier-protein] synthetase  (n-C12:0) (AACPS7), EC 6.2.1.
   Acyl carrier protein + ATP + Dodecanoate (n-C12:0) → AMP + Dodecanoyl-ACP (n-C12:0ACP) + Diphosphate  (cytosol)
   Genes: WP_090666505.1 and WP_090675023.1

47. Acyl-[acyl-carrier-protein] synthetase  (n-C10:0) (AACPS8), EC 6.2.1.20
   Acyl carrier protein + ATP + Decanoate (n-C10:0) → AMP + Decanoyl-ACP (n-C10:0ACP) + Diphosphate  (cytosol)
   Genes: WP_090666505.1 and WP_090675023.1

48. Acyl-[acyl-carrier-protein] synthetase  (n-C8:0) (AACPS9), EC 6.2.1.
   Acyl carrier protein + ATP + Octanoate (n-C8:0) → AMP + Octanoyl-ACP (n-C8:0ACP) + Diphosphate  (cytosol)
   Genes: WP_090666505.1 and WP_090675023.1

49. Trans-2-decenoyl-ACP isomerase (T2DECAI)
   Trans-Dec-2-enoyl-[acyl-carrier protein] ⇌ Cis-dec-3-enoyl-[acyl-carrier protein] (n-C10:1)  (cytosol)

50. 3-oxoacyl-[acyl-carrier-protein] synthase (n-C12:1) (3OAS121), EC 2.3.1.41
   Cis-dec-3-enoyl-[acyl-carrier protein] (n-C10:1) + H+ + Malonyl-[acyl-carrier protein] → 3-oxo-cis-dodec-5-enoyl-[acyl-carrier protein] + Acyl carrier protein + CO2  (cytosol)
   Genes: WP_090675022.1 or WP_090675028.1

51. 3-oxoacyl-[acyl-carrier-protein] reductase (n-C12:1) (3OAR121), EC 1.1.1.100
   3-oxo-cis-dodec-5-enoyl-[acyl-carrier protein] + H+ + Nicotinamide adenine dinucleotide phosphate - reduced → (R)-3-hydroxy-cis-dodec-5-enoyl-[acyl-carrier protein] + Nicotinamide adenine dinucleotide phosphate  (cytosol)
   Genes: WP_090668531.1 or WP_090671456.1 or WP_090675209.1

52. 3-hydroxyacyl-[acyl-carrier-protein] dehydratase (n-C12:1) (3HAD121), EC 4.2.1.61
   (R)-3-hydroxy-cis-dodec-5-enoyl-[acyl-carrier protein] → H2O + Trans-3-cis-5-dodecenoyl-[acyl-carrier protein]  (cytosol)
   Genes: WP_090670118.1

53. Enoyl-[acyl-carrier-protein] reductase (NADH) (n-C12:1) (EAR121x), EC 1.3.1.9
   H+ + Nicotinamide adenine dinucleotide - reduced + Trans-3-cis-5-dodecenoyl-[acyl-carrier protein] → Cis-dodec-5-enoyl-[acyl-carrier protein] (n-C12:1) + Nicotinamide adenine dinucleotide  (cytosol)
   Genes: WP_090667024.1

54. 3-oxoacyl-[acyl-carrier-protein] synthase (n-C14:1) (3OAS141), EC 2.3.1.41
   Cis-dodec-5-enoyl-[acyl-carrier protein] (n-C12:1) + H+ + Malonyl-[acyl-carrier protein] → 3-oxo-cis-myristol-7-eoyl-[acyl-carrier protein] + Acyl carrier protein + CO2  (cytosol)
   Genes: WP_090675022.1 or WP_090675028.1

55. 3-oxoacyl-[acyl-carrier-protein] reductase (n-C14:1) (3OAR141), EC 1.1.1.100
   3-oxo-cis-myristol-7-eoyl-[acyl-carrier protein] + H+ + Nicotinamide adenine dinucleotide phosphate - reduced → (R)-3-hydroxy-cis-myristol-7-eoyl-[acyl-carrier protein] + Nicotinamide adenine dinucleotide phosphate  (cytosol)
   Genes: WP_090668531.1 or WP_090671456.1 or WP_090675209.1

56. 3-hydroxyacyl-[acyl-carrier-protein] dehydratase (n-C14:1) (3HAD141), EC 4.2.1.61
   (R)-3-hydroxy-cis-myristol-7-eoyl-[acyl-carrier protein] → H2O + Trans-3-cis-7-myristoleoyl-[acyl-carrier protein]  (cytosol)
   Genes: WP_090670118.1

57. Enoyl-[acyl-carrier-protein] reductase (NADH) (n-C14:1) (EAR141x), EC 1.3.1.9
   H+ + Nicotinamide adenine dinucleotide - reduced + Trans-3-cis-7-myristoleoyl-[acyl-carrier protein] → Nicotinamide adenine dinucleotide + Cis-tetradec-7-enoyl-[acyl-carrier protein] (n-C14:1)  (cytosol)
   Genes: WP_090667024.1

58. D-alanine-D-alanine ligase (reversible) (ALAALAr), EC 6.3.2.4
   2 D-Alanine + ATP ⇌ ADP + D-Alanyl-D-alanine + H+ + Phosphate  (cytosol)
   Genes: WP_090673064.1

59. UDP-N-acetylmuramoyl-L-alanyl-D-glutamyl-meso-2,6-diaminopimeloyl-D-alanyl-D-alanine synthetase (UGMDDS), EC 6.3.2.10
   D-Alanyl-D-alanine + ATP + UDP-N-acetylmuramoyl-L-alanyl-D-gamma-glutamyl-meso-2,6-diaminopimelate → ADP + H+ + Phosphate + UDP-N-acetylmuramoyl-L-alanyl-D-glutamyl-meso-2,6-diaminopimeloyl-D-alanyl-D-alanine  (cytosol)
   Genes: WP_090665529.1 or WP_090669924.1

60. Phospho-N-acetylmuramoyl-pentapeptide-transferase (meso-2,6-diaminopimelate) (PAPPT3), EC 2.7.8.13
   Undecaprenyl phosphate + UDP-N-acetylmuramoyl-L-alanyl-D-glutamyl-meso-2,6-diaminopimeloyl-D-alanyl-D-alanine → Undecaprenyl-diphospho-N-acetylmuramoyl-L-alanyl-D-glutamyl-meso-2,6-diaminopimeloyl-D-alanyl-D-alanine + UMP  (cytosol)
   Genes: WP_088832956.1

61. UDP-N-acetylglucosamine-N-acetylmuramyl-(pentapeptide)pyrophosphoryl-undecaprenol N-acetylglucosamine transferase (UAGPT3), EC 2.4.1.227
   UDP-N-acetyl-D-glucosamine + Undecaprenyl-diphospho-N-acetylmuramoyl-L-alanyl-D-glutamyl-meso-2,6-diaminopimeloyl-D-alanyl-D-alanine → H+ + Undecaprenyl-diphospho-N-acetylmuramoyl-(N-acetylglucosamine)-L-ala-D-glu-meso-2,6-diaminopimeloyl-D-ala-D-ala + UDP  (cytosol)
   Genes: WP_090669933.1 or WP_090675856.1

62. PBP substrate translocator (UAAGMDt)
   Undecaprenyl-diphospho-N-acetylmuramoyl-(N-acetylglucosamine)-L-ala-D-glu-meso-2,6-diaminopimeloyl-D-ala-D-ala [cytosol] ⇌ Undecaprenyl-diphospho-N-acetylmuramoyl-(N-acetylglucosamine)-L-ala-D-glu-meso-2,6-diaminopimeloyl-D-ala-D-ala [extracellular space]

63. Murein polymerizing transglycosylase 2 (three linked units) (MPTG2ex)
   Two linked disacharide pentapeptide murein units (uncrosslinked, middle of chain) + Undecaprenyl-diphospho-N-acetylmuramoyl-(N-acetylglucosamine)-L-ala-D-glu-meso-2,6-diaminopimeloyl-D-ala-D-ala → H+ + Three linked disacharide pentapeptide murein units (uncrosslinked, middle of chain) + Undecaprenyl diphosphate  (extracellular space)
   Genes: WP_090673135.1

64. Murein crosslinking transpeptidase 1A:(A2pm->D-ala) (periplasm) (MCTP2Aex)
   Three linked disacharide pentapeptide murein units (uncrosslinked, middle of chain) → 2 D-Alanine + Three disacharide linked murein units (pentapeptide crosslinked tetrapeptide (A2pm->D-ala) tetrapeptide corsslinked tetrapeptide (A2pm->D-ala)) (middle of chain)  (extracellular space)
   Genes: WP_090673135.1

65. Murein D,D-carboxypeptidase (murein5px4px4p) (periplasm) (MDDCP2ex), EC 3.4.16.4
   H2O + Three disacharide linked murein units (pentapeptide crosslinked tetrapeptide (A2pm->D-ala) tetrapeptide corsslinked tetrapeptide (A2pm->D-ala)) (middle of chain) → D-Alanine + Three disacharide linked murein units (tetrapeptide crosslinked tetrapeptide (A2pm->D-ala) & tetrapeptide corsslinked tetrapeptide (A2pm->D-ala)) (middle of chain)  (extracellular space)
   Genes: WP_090665696.1

66. Murein polymerizing transglycosylase (MPTGex)
   2 Undecaprenyl-diphospho-N-acetylmuramoyl-(N-acetylglucosamine)-L-ala-D-glu-meso-2,6-diaminopimeloyl-D-ala-D-ala → 2 H+ + Two linked disacharide pentapeptide murein units (uncrosslinked, middle of chain) + 2 Undecaprenyl diphosphate  (extracellular space)
   Genes: WP_090673135.1

67. Murein crosslinking transpeptidase 1A:(A2pm->D-ala) (periplasm) (MCTP1Aex)
   Two linked disacharide pentapeptide murein units (uncrosslinked, middle of chain) → D-Alanine + Two disacharide linked murein units, pentapeptide crosslinked tetrapeptide (A2pm->D-ala) (middle of chain)  (extracellular space)
   Genes: WP_090673135.1

68. Murein D,D-carboxypeptidase (murein5px4p) (periplasm) (MDDCP1ex), EC 3.4.16.4
   H2O + Two disacharide linked murein units, pentapeptide crosslinked tetrapeptide (A2pm->D-ala) (middle of chain) → D-Alanine + Two disacharide linked murein units, tetrapeptide corsslinked tetrapeptide (A2pm->D-ala) (middle of chain)  (extracellular space)
   Genes: WP_090665696.1

69. Murein crosslinking transpeptidase 1B:(A2pm->A2pm) (periplasm) (MCTP1Bex)
   Two linked disacharide pentapeptide murein units (uncrosslinked, middle of chain) → D-Alanyl-D-alanine + Two disacharide linked murein units, pentapeptide corsslinked tripeptide (A2pm->A2pm) (middle of chain)  (extracellular space)
   Genes: WP_090673135.1

70. Murein D,D-carboxypeptidase (murein5p5p) (periplasm) (MDDCP3ex), EC 3.4.16.4
   H2O + Two linked disacharide pentapeptide murein units (uncrosslinked, middle of chain) → D-Alanine + Two linked disacharide pentapeptide and tetrapeptide murein units (uncrosslinked, middle of chain)  (extracellular space)
   Genes: WP_090665696.1

71. Murein D,D-carboxypeptidase (murein5p4p) (periplasm) (MDDCP4ex), EC 3.4.16.4
   H2O + Two linked disacharide pentapeptide and tetrapeptide murein units (uncrosslinked, middle of chain) → D-Alanine + Two linked disacharide tetrapeptide murein units (uncrosslinked, middle of chain)  (extracellular space)
   Genes: WP_090665696.1

72. Ethanolamine ammonia-lyase (ETHAAL), EC 4.3.1.7
   Ethanolamine → Acetaldehyde + Ammonium  (cytosol)
   Genes: WP_090667166.1 and WP_090667169.1

73. Fatty-acid-CoA thioesterase (decanoate) (FACOAE100), EC 3.1.2.2
   Decanoyl-CoA (n-C10:0CoA) + H2O → Coenzyme A + Decanoate (n-C10:0) + H+  (cytosol)

74. Fatty-acid-CoA thioesterase (octanoate) (FACOAE80)
   H2O + Octanoyl-CoA (n-C8:0CoA) → Coenzyme A + H+ + Octanoate (n-C8:0)  (cytosol)

75. Fatty-acid-CoA ligase (dodecanoate transport via vectoral Co-A coupling) (FACOAL120t2pp)
   ATP [cytosol] + Coenzyme A [cytosol] + Dodecanoate (n-C12:0) [periplasm] + H+ [periplasm] → AMP [cytosol] + Dodecanoyl-CoA (n-C12:0CoA) [cytosol] + H+ [cytosol] + Diphosphate [cytosol]
   Genes: WP_090666268.1

76. Fatty-acid-CoA thioesterase (dodecanoate) (FACOAE120), EC 3.1.2.2
   Dodecanoyl-CoA (n-C12:0CoA) + H2O → Coenzyme A + Dodecanoate (n-C12:0) + H+  (cytosol)

77. Fatty-acid-CoA ligase (tetradecanoate transport via vectoral Co-A coupling) (FACOAL140t2pp)
   ATP [cytosol] + Coenzyme A [cytosol] + H+ [periplasm] + Tetradecanoate (n-C14:0) [periplasm] → AMP [cytosol] + H+ [cytosol] + Diphosphate [cytosol] + Tetradecanoyl-CoA (n-C14:0CoA) [cytosol]
   Genes: WP_090666268.1

78. Fatty-acid-CoA thioesterase (tetradecanoate) (FACOAE140), EC 3.1.2.2
   H2O + Tetradecanoyl-CoA (n-C14:0CoA) → Coenzyme A + H+ + Tetradecanoate (n-C14:0)  (cytosol)
   Genes: WP_090670911.1

79. Fatty-acid-CoA ligase (tetradecenoate transport via vectoral Co-A coupling) (FACOAL141t2pp)
   ATP [cytosol] + Coenzyme A [cytosol] + H+ [periplasm] + Tetradecenoate (n-C14:1) [periplasm] → AMP [cytosol] + H+ [cytosol] + Diphosphate [cytosol] + Tetradecenoyl-CoA (n-C14:1CoA) [cytosol]
   Genes: WP_090666268.1

80. Fatty-acid-CoA thioesterase (tetradecenoate) (FACOAE141)
   H2O + Tetradecenoyl-CoA (n-C14:1CoA) → Coenzyme A + H+ + Tetradecenoate (n-C14:1)  (cytosol)

81. Fatty-acid-CoA ligase (hexadecanoate transport via vectoral Co-A coupling) (FACOAL160t2pp)
   ATP [cytosol] + Coenzyme A [cytosol] + H+ [periplasm] + Hexadecanoate (n-C16:0) [periplasm] → AMP [cytosol] + H+ [cytosol] + Palmitoyl-CoA (n-C16:0CoA) [cytosol] + Diphosphate [cytosol]
   Genes: WP_090666268.1

82. Fatty-acid-CoA thioesterase (hexadecanoate) (FACOAE160), EC 3.1.2.22
   H2O + Palmitoyl-CoA (n-C16:0CoA) → Coenzyme A + H+ + Hexadecanoate (n-C16:0)  (cytosol)
   Genes: WP_090670911.1

83. Fatty-acid-CoA ligase (hexadecenoate transport via vectoral Co-A coupling) (FACOAL161t2pp)
   ATP [cytosol] + Coenzyme A [cytosol] + H+ [periplasm] + Hexadecenoate (n-C16:1) [periplasm] → AMP [cytosol] + H+ [cytosol] + Hexadecenoyl-CoA (n-C16:1CoA) [cytosol] + Diphosphate [cytosol]
   Genes: WP_090666268.1

84. Fatty-acid-CoA thioesterase (hexadecenoate) (FACOAE161)
   H2O + Hexadecenoyl-CoA (n-C16:1CoA) → Coenzyme A + H+ + Hexadecenoate (n-C16:1)  (cytosol)
   Genes: WP_090670911.1

85. Fatty-acid-CoA ligase (octadecanoate transport via vectoral Co-A coupling) (FACOAL180t2pp)
   ATP [cytosol] + Coenzyme A [cytosol] + H+ [periplasm] + Octadecanoate (n-C18:0) [periplasm] → AMP [cytosol] + H+ [cytosol] + Diphosphate [cytosol] + Stearoyl-CoA (n-C18:0CoA) [cytosol]
   Genes: WP_090666268.1

86. Fatty-acid-CoA thioesterase (octadecanoate) (FACOAE180), EC 3.1.2.2
   H2O + Stearoyl-CoA (n-C18:0CoA) → Coenzyme A + H+ + Octadecanoate (n-C18:0)  (cytosol)

87. Fatty-acid-CoA ligase (octadecenoate transport via vectoral Co-A coupling) (FACOAL181t2pp)
   ATP [cytosol] + Coenzyme A [cytosol] + H+ [periplasm] + Octadecenoate (n-C18:1) [periplasm] → AMP [cytosol] + H+ [cytosol] + Octadecenoyl-CoA (n-C18:1CoA) [cytosol] + Diphosphate [cytosol]
   Genes: WP_090666268.1

88. Fatty-acid-CoA ligase (hexanoate transport via vectoral Co-A coupling) (FACOAL60t2pp)
   ATP [cytosol] + Coenzyme A [cytosol] + H+ [periplasm] + Hexanoate (n-C6:0) [periplasm] → AMP [cytosol] + H+ [cytosol] + Hexanoyl-CoA (n-C6:0CoA) [cytosol] + Diphosphate [cytosol]
   Genes: WP_090666268.1

89. Glucosamine-1-phosphate N-acetyltransferase (G1PACT), EC 2.3.1.157
   Acetyl-CoA + D-Glucosamine 1-phosphate → N-Acetyl-D-glucosamine 1-phosphate + Coenzyme A + H+  (cytosol)
   Genes: WP_090674582.1

90. UDP-N-acetylglucosamine diphosphorylase (UAGDP), EC 2.7.7.23
   N-Acetyl-D-glucosamine 1-phosphate + H+ + UTP → Diphosphate + UDP-N-acetyl-D-glucosamine  (cytosol)
   Genes: WP_090674582.1

91. UDP-N-acetylglucosamine 1-carboxyvinyltransferase (UAGCVT), EC 2.5.1.7
   Phosphoenolpyruvate + UDP-N-acetyl-D-glucosamine → Phosphate + UDP-N-acetyl-3-O-(1-carboxyvinyl)-D-glucosamine  (cytosol)
   Genes: WP_090666988.1 or WP_090669939.1 or WP_090672438.1 or WP_090673211.1

92. UDP-N-acetylenolpyruvoylglucosamine reductase (UAPGR), EC 1.3.1.98
   H+ + Nicotinamide adenine dinucleotide phosphate - reduced + UDP-N-acetyl-3-O-(1-carboxyvinyl)-D-glucosamine → Nicotinamide adenine dinucleotide phosphate + UDP-N-acetylmuramate  (cytosol)
   Genes: WP_090669936.1

93. UDP-N-acetylmuramoyl-L-alanine synthetase (UAMAS), EC 6.3.2.8
   L-Alanine + ATP + UDP-N-acetylmuramate → ADP + H+ + Phosphate + UDP-N-acetylmuramoyl-L-alanine  (cytosol)
   Genes: WP_090669373.1

94. UDP-N-acetylmuramoyl-L-alanyl-D-glutamate synthetase (UAMAGS), EC 6.3.2.9
   ATP + D-Glutamate + UDP-N-acetylmuramoyl-L-alanine → ADP + H+ + Phosphate + UDP-N-acetylmuramoyl-L-alanyl-D-glutamate  (cytosol)
   Genes: WP_090669927.1

95. UDP-N-acetylmuramoyl-L-alanyl-D-glutamyl-meso-2,6-diaminopimelate synthetase (UAAGDS), EC 6.3.2.13
   Meso-2,6-Diaminoheptanedioate + ATP + UDP-N-acetylmuramoyl-L-alanyl-D-glutamate → ADP + H+ + Phosphate + UDP-N-acetylmuramoyl-L-alanyl-D-gamma-glutamyl-meso-2,6-diaminopimelate  (cytosol)
   Genes: WP_090669921.1 or WP_090673426.1

96. Alpha-D-glucose cytidylyltransferase (G1PCTYT), EC 2.7.7.33
   CTP + D-Glucose 1-phosphate + H+ ⇌ Diphosphate + CDP-glucose  (cytosol)
   Genes: WP_090672405.1

97. CDP glucose 4 6 dehydratase (CDPGLC46DH), EC 4.2.1.45
   CDP-glucose → H2O + CDP-4-dehydro-6-deoxy-D-glucose  (cytosol)

98. CDP 4 dehydro 6 deoxyglucose reductase (CDP4D6DGLCRx)
   H+ + Nicotinamide adenine dinucleotide - reduced + CDP-4-dehydro-6-deoxy-D-glucose → H2O + Nicotinamide adenine dinucleotide + CDP-4-dehydro-3-6-dideoxy-D-glucose  (cytosol)

99. CDP abequose synthase (CDPABEQS)
   H+ + Nicotinamide adenine dinucleotide - reduced + CDP-4-dehydro-3-6-dideoxy-D-glucose → Nicotinamide adenine dinucleotide + CDP-abequose  (cytosol)

100. Abequosyl transferase (UDCPAT)
   CDP-abequose + Undecaprenyl diphosphate galactose-rhamnose-mannose → CDP + H+ + Undecaprenyl diphosphate galactose-rhamnose-mannose-abequose  (cytosol)

101. O-antigen Acetyl-Transferase (OACT)
   Acetyl-CoA + Undecaprenyl diphosphate galactose-rhamnose-mannose-abequose → Coenzyme A + Undecaprenyl diphosphate galactose-rhamnose-mannose-abequose-acetyl  (cytosol)

102. Glucose-1-phosphate thymidylyltransferase (G1PTT), EC 2.7.7.24
   DTTP + D-Glucose 1-phosphate + H+ → DTDPglucose + Diphosphate  (cytosol)
   Genes: WP_090672405.1 or WP_090676993.1

103. DTDPglucose 4,6-dehydratase (TDPGDH), EC 4.2.1.46
   DTDPglucose → DTDP-4-dehydro-6-deoxy-D-glucose + H2O  (cytosol)
   Genes: WP_090669653.1 or WP_090674632.1 or WP_090676991.1

104. DTDP-4-dehydrorhamnose 3,5-epimerase (TDPDRE), EC 5.1.3.13
   DTDP-4-dehydro-6-deoxy-D-glucose → DTDP-4-dehydro-6-deoxy-L-mannose  (cytosol)
   Genes: WP_090672414.1 or WP_090674652.1 or WP_090677010.1

105. DTDP-4-dehydrorhamnose reductase (TDPDRR), EC 1.1.1.133
   DTDP-4-dehydro-6-deoxy-L-mannose + H+ + Nicotinamide adenine dinucleotide phosphate - reduced → DTDP-L-rhamnose + Nicotinamide adenine dinucleotide phosphate  (cytosol)
   Genes: WP_090674646.1 or WP_090676989.1

106. Rhamnosyl transferase (UDCPRT)
   DTDP-L-rhamnose + Undecaprenyl diphosphate galactose → DTDP + H+ + Undecaprenyl diphosphate galactose-rhamnose  (cytosol)

107. Mannosyl transferase (UDCPMT)
   GDP-D-mannose + Undecaprenyl diphosphate galactose-rhamnose → GDP + H+ + Undecaprenyl diphosphate galactose-rhamnose-mannose  (cytosol)

108. UTP-glucose-1-phosphate uridylyltransferase (irreversible) (GALUi), EC 2.7.7.9
   D-Glucose 1-phosphate + H+ + UTP → Diphosphate + UDPglucose  (cytosol)
   Genes: WP_090667966.1 or WP_090670699.1 or WP_090670724.1 or WP_090675525.1

109. UDPglucose 6-dehydrogenase (UDPGD), EC 1.1.1.22
   H2O + 2 Nicotinamide adenine dinucleotide + UDPglucose → 3 H+ + 2 Nicotinamide adenine dinucleotide - reduced + UDP-D-glucuronate  (cytosol)
   Genes: WP_090674624.1 or WP_090675524.1

110. Glutamine-fructose-6-phosphate transaminase (GF6PTA), EC 2.6.1.16
   D-Fructose 6-phosphate + L-Glutamine → D-Glucosamine 6-phosphate + L-Glutamate  (cytosol)
   Genes: WP_090676404.1

111. Phosphoglucosamine mutase (PGAMT), EC 5.4.2.10
   D-Glucosamine 1-phosphate ⇌ D-Glucosamine 6-phosphate  (cytosol)
   Genes: WP_090676406.1

112. Glutamate racemase (GLUR), EC 5.1.1.3
   D-Glutamate ⇌ L-Glutamate  (cytosol)
   Genes: WP_090672674.1

113. Murein D,D-carboxypeptidase (murein5p3p) (periplasm) (MDDCP5ex), EC 3.4.16.4
   H2O + Two linked disacharide pentapeptide and tripeptide murein units (uncrosslinked, middle of chain) → D-Alanine + Two linked disacharide tetrapeptide and tripeptide murein units (uncrosslinked, middle of chain)  (extracellular space)
   Genes: WP_090665696.1

114. Undecaprenyl-diphosphatase (UDCPDP)
   H2O + Undecaprenyl diphosphate → H+ + Phosphate + Undecaprenyl phosphate  (cytosol)
   Genes: WP_090666883.1 or WP_090671350.1 or WP_090673836.1

115. Undecaprenol-phosphate galactosephosphotransferase (UDCPGT)
   2 H+ + Undecaprenyl phosphate + UDPgalactose → UMP + Undecaprenyl diphosphate galactose  (cytosol)

116. GDP-mannose phyrophosphatase (GDPMNP), EC 3.6.1.21
   GDP-D-mannose + H2O → GMP + 2 H+ + D-Mannose 1-phosphate  (cytosol)

117. Mannose-1-phosphate guanylyltransferase (GDP) (MAN1PT2), EC 2.7.7.22
   GDP + H+ + D-Mannose 1-phosphate → GDP-D-mannose + Phosphate  (cytosol)
   Genes: WP_090669554.1 or WP_090670682.1 or WP_090675867.1 or WP_090676967.1

Genes: WP_090670118.1, WP_090668531.1, WP_090671456.1, WP_090675209.1, WP_090666262.1, WP_090675022.1, WP_090675028.1, WP_090666505.1, WP_090675023.1, WP_090673064.1, WP_090667024.1, WP_090667166.1, WP_090667169.1, WP_090670911.1, WP_090666268.1, WP_090674582.1, WP_090672405.1, WP_090676993.1, WP_090667966.1, WP_090670699.1, WP_090670724.1, WP_090675525.1, WP_090676404.1, WP_090672674.1, WP_090669554.1, WP_090670682.1, WP_090675867.1, WP_090676967.1, WP_090673135.1, WP_090665696.1, WP_088832956.1, WP_090676406.1, WP_090672414.1, WP_090674652.1, WP_090677010.1, WP_090674646.1, WP_090676989.1, WP_090669653.1, WP_090674632.1, WP_090676991.1, WP_090669921.1, WP_090673426.1, WP_090666988.1, WP_090669939.1, WP_090672438.1, WP_090673211.1, WP_090669933.1, WP_090675856.1, WP_090669927.1, WP_090669373.1, WP_090669936.1, WP_090666883.1, WP_090671350.1, WP_090673836.1, WP_090674624.1, WP_090675524.1, WP_090665529.1, WP_090669924.1